Longevity regulating pathway - multiple species - Puma concolor (puma)
KEGG pathway pcoo04213
Organism: Puma concolor (puma) (Eukaryotes > Animals > Mammals > Carnivora)
Derived from the reference map by orthology, which does not show that the pathway is active here.
Class: Organismal Systems > Aging

Aging is a complex process of accumulation of molecular, cellular, and organ damage, leading to loss of function and increased vulnerability to disease and death. Despite the complexity of aging, recent work has shown that dietary restriction (DR) and genetic down-regulation of nutrient-sensing pathways, namely IIS (insulin/insulin-like growth factor signalling) and TOR (target-of- rapamycin) can substantially increase healthy life span of laboratory model organisms. These nutrient signaling pathways are conserved in various organisms. In worms, flies, and mammals, DR reduces signalling through IIS/TOR pathways, deactivating the PI3K/Akt/TOR intracellular signalling cascade and consequently activating the antiaging FOXO family transcription factor(s). In yeast, the effects of DR on life- span extension are associated with reduced activities of the TOR/Sch9 and Ras/PKA pathways and require the serine-threonine kinase Rim15 and transcription factors Gis1 and Msn2/4. These transcription factors (FOXO, DAF-16, Gis1, and Msn2/4) transactivate genes involved in resistance to oxidative stress, energy metabolism, DNA damage repair, glucose metabolism, autophagy and protection of proteins by chaperones.

Interactions and regulation (reference wiring, genes placed by orthology):
  IGF1 activates IGF1R.
  IGF1R activates KRAS/NRAS.
  KRAS/NRAS activates PIK3CB group (PIK3CB, PIK3CA, PIK3CD, PIK3R1, PIK3R3).
  PIK3CB group activates Phosphatidylinositol-3,4,5-trisphosphate.
  Phosphatidylinositol-3,4,5-trisphosphate activates AKT3/AKT2.
  AKT3/AKT2 activates ADCY1 group (ADCY1, ADCY2, ADCY3, ADCY4, ADCY5, ADCY6, ADCY7, ADCY8, ADCY9).
  AKT3/AKT2 inhibits FOXO1/FOXO3 by phosphorylation.
  AKT3/AKT2 activates MTOR/AKT1S1 by phosphorylation.
  AKT3/AKT2 indirectly activates PRKAA2 group (PRKAA2, PRKAA1, PRKAB2, PRKAB1, PRKAG2, PRKAG3, PRKAG1).
  ADCY1 group activates 3',5'-Cyclic AMP.
  3',5'-Cyclic AMP activates PRKACA/PRKACB.
  PRKACA/PRKACB inhibits FOXO1/FOXO3 by phosphorylation.
  FOXO1/FOXO3 induces expression of SOD2, CAT and ATG5.
  PRKAA2 group inhibits MTOR/AKT1S1.
  MTOR/AKT1S1 activates RPS6KB1 by phosphorylation.
  INSR activates IRS4/112859926 [IRS3].
  IRS4/112859926 [IRS3] activates PIK3CB group.
  IGF1R activates PIK3CB group.
  AKT3/AKT2 inhibits FOXO3 by phosphorylation.
  AKT3/AKT2 activates MTOR by phosphorylation.
  FOXO3 induces expression of SOD2/SOD1 and HSPA8 group (HSPA8, CRYAB, 112853784 [HSPA1_6_8], 112853785 [HSPA1_6_8]).
  MTOR activates RPS6KB1 by phosphorylation.
  MTOR inhibits EIF4EBP2.
  EIF4EBP2 induces expression of SOD2/SOD1 and HSPA8 group.
  SIRT1 activates FOXO1/FOXO3.
  PRKAA2 group inhibits MTOR.
  HDAC1/HDAC2 indirectly inhibits SIRT1.
  INSR activates PIK3CB/PIK3CA/PIK3CD.
  PIK3CB/PIK3CA/PIK3CD activates Phosphatidylinositol-3,4,5-trisphosphate.
  RPS6KB1 inhibits FOXA2.
  FOXA2 induces expression of SOD2 and CAT.
  FOXO3 induces expression of SOD2 and CAT.
  SIRT1 activates FOXO3.

Genes:
  INSR (112852904): insulin receptor [K04527; EC 2.7.10.1]
  IGF1 (112863499): insulin-like growth factor I isoform X1 [K05459]
  IGF1R (112855479): insulin-like growth factor 1 receptor [K05087; EC 2.7.10.1]
  112859926: insulin receptor substrate 1-like [K17445]
  IRS4 (112871206): insulin receptor substrate 4 [K17446]
  KRAS (112868012): GTPase KRas isoform X1 [K07827]
  NRAS (112848478): GTPase NRas [K07828]
  PIK3CB (112849397): phosphatidylinositol 4,5-bisphosphate 3-kinase catalytic subunit beta isoform [K00922; EC 2.7.1.153]
  PIK3CA (112849524): phosphatidylinositol 4,5-bisphosphate 3-kinase catalytic subunit alpha isoform [K00922; EC 2.7.1.153]
  PIK3CD (112848856): phosphatidylinositol 4,5-bisphosphate 3-kinase catalytic subunit delta isoform [K00922; EC 2.7.1.153]
  PIK3R1 (112861619): phosphatidylinositol 3-kinase regulatory subunit alpha isoform X1 [K02649]
  PIK3R3 (112868847): phosphoinositide-3-kinase regulatory subunit alpha/beta/delta [K02649]
  AKT3 (112863208): RAC-gamma serine/threonine-protein kinase [K04456; EC 2.7.11.1]
  AKT2 (112851313): RAC-beta serine/threonine-protein kinase [K04456; EC 2.7.11.1]
  ADCY1 (112859788): adenylate cyclase type 1 [K08041; EC 4.6.1.1]
  ADCY2 (112860207): adenylate cyclase type 2 [K08042; EC 4.6.1.1]
  ADCY3 (112864041): adenylate cyclase type 3 isoform X1 [K08043; EC 4.6.1.1]
  ADCY4 (112855238): adenylate cyclase type 4 [K08044; EC 4.6.1.1]
  ADCY5 (112849881): adenylate cyclase type 5 [K08045; EC 4.6.1.1]
  ADCY6 (112867731): adenylate cyclase type 6 [K08046; EC 4.6.1.1]
  ADCY7 (112857348): adenylate cyclase type 7 [K08047; EC 4.6.1.1]
  ADCY8 (112859389): adenylate cyclase type 8 [K08048; EC 4.6.1.1]
  ADCY9 (112853291): adenylate cyclase type 9 [K08049; EC 4.6.1.1]
  PRKACA (112852313): cAMP-dependent protein kinase catalytic subunit alpha [K04345; EC 2.7.11.11]
  PRKACB (112871920): cAMP-dependent protein kinase catalytic subunit beta isoform X1 [K04345; EC 2.7.11.11]
  FOXO1 (112860838): forkhead box protein O1 [K07201]
  FOXO3 (112862093): forkhead box protein O3 [K09408]
  SOD2 (112862357): superoxide dismutase [Mn], mitochondrial [K04564; EC 1.15.1.1]
  CAT (112865557): catalase [K03781; EC 1.11.1.6]
  ATG5 (112862046): autophagy protein 5 [K08339]
  PRKAA2 (112871770): 5'-AMP-activated protein kinase catalytic subunit alpha-2 [K07198; EC 2.7.11.31]
  PRKAA1 (112861156): 5'-AMP-activated protein kinase catalytic subunit alpha-1 isoform X1 [K07198; EC 2.7.11.31]
  PRKAB2 (112869010): 5'-AMP-activated protein kinase subunit beta-2 isoform X1 [K07199]
  PRKAB1 (112870095): 5'-AMP-activated protein kinase subunit beta-1 [K07199]
  PRKAG2 (112866705): 5'-AMP-activated protein kinase subunit gamma-2 [K07200]
  PRKAG3 (112867041): 5'-AMP-activated protein kinase subunit gamma-3 [K07200]
  PRKAG1 (112867175): 5'-AMP-activated protein kinase subunit gamma-1 isoform X1 [K07200]
  MTOR (112848905): serine/threonine-protein kinase mTOR [K07203; EC 2.7.11.1]
  AKT1S1 (112850817): proline-rich AKT1 substrate 1 [K16184]
  RPS6KB1 (112852203): ribosomal protein S6 kinase beta-1 isoform X1 [K04688; EC 2.7.11.1]
  SIRT1 (112854631): NAD-dependent protein deacetylase sirtuin-1 isoform X1 [K11411; EC 2.3.1.286]
  SOD1 (112849351): superoxide dismutase [Cu-Zn] [K04565; EC 1.15.1.1]
  EIF4EBP2 (112854390): eukaryotic translation initiation factor 4E-binding protein 2 [K18644]
  HSPA8 (112865282): LOW QUALITY PROTEIN: heat shock cognate 71 kDa protein [K03283]
  112853784: heat shock 70 kDa protein 1-like [K03283]
  112853785: heat shock 70 kDa protein 1-like [K03283]
  CRYAB (112864906): alpha-crystallin B chain [K09542]
  HDAC1 (112868534): histone deacetylase 1 isoform X1 [K06067; EC 3.5.1.98]
  HDAC2 (112862527): histone deacetylase 2 [K06067; EC 3.5.1.98]
  FOXA2 (112869208): hepatocyte nuclear factor 3-beta [K08035]
  CLPB (112865206): caseinolytic peptidase B protein homolog isoform X1 [K03695]

Compounds on the reference map, across all species:
3',5'-Cyclic AMP; Phosphatidylinositol-3,4,5-trisphosphate

Related pathways:
  FoxO signaling pathway; mTOR signaling pathway; PI3K-Akt signaling pathway; AMPK signaling pathway; Longevity regulating pathway; Insulin signaling pathway
